Organism: Setaria viridis
Source: MapMan bin assignment (PLAZA 5.0)

Genes assigned to this bin (1):
- LOC117840615 (transcription termination factor MTERF4, chloroplastic)

MapMan bin: RNA processing > organelle machinery > pre-mRNA splicing > mitochondrial RNA splicing > group-II intron splicing > splicing factor (mTERF)
Identifier: 16.11.4.2.1.5
Parent bin: RNA processing > organelle machinery > pre-mRNA splicing > mitochondrial RNA splicing > group-II intron splicing
